A KEGG organism pathway
Organism: Pseudomonas ogarae SWRI108 (Prokaryotes > Bacteria > other Gammaproteobacteria > Pseudomonas)
Derived from the reference map by orthology, which does not show that the pathway is active here.

Interactions and regulation (reference wiring, genes placed by orthology):
* The complex of HU749_028045 [chpC] + HU749_028060 [pilI] + HU749_028055 [pilJ] + HU749_028050 [chpA] activates pilH and HU749_028070 [pilG] by phosphorylation.
* crp/HU749_001880 [crp]/HU749_008490 [crp] represses expression of HU749_008965 [flrA].
* crp/HU749_001880 [crp]/HU749_008490 [crp] induces expression of HU749_013095 [lasR].
* HU749_009770 [sagS] activates HU749_009020 [hptB] by phosphorylation.
* HU749_009020 [hptB] activates HU749_009015 [hsbR] by phosphorylation.
* HU749_009015 [hsbR] inhibits HU749_009010 [hsbA] by phosphorylation.
* HU749_009010 [hsbA] inhibits flgM.
* flgM inhibits HU749_009085 [fliA].
* HU749_021725 [two-component system, sensor histidine kinase] activates HU749_009020 [hptB] by phosphorylation.
* HU749_015340 [two-component system, sensor histidine kinase] activates HU749_009020 [hptB] by phosphorylation.
* HU749_026065 [ladS]/HU749_005805 [ladS] activates HU749_022530 [barA].
* HU749_022530 [barA] activates HU749_015385 [uvrY] by phosphorylation.
* csrA represses expression of tagF group (tagF, tssM, tssK, tagH, tssA, tssB, tssC, tssG, tssH, HU749_000255 [ppkA], HU749_000260 [stp1], HU749_000405 [stp1], HU749_017795 [impL], HU749_000310 [hcp], HU749_017825 [hcp], HU749_019820 [hcp]) and HU749_024195 [algA].
* csrA indirectly inhibits HU749_023650 [sadC] and HU749_013095 [lasR].
* The complex of HU749_006320 [wspA] + HU749_006325 [wspB]/HU749_006335 [wspD] + HU749_006340 [wspE] activates HU749_006350 [wspR] and HU749_006345 [wspF] by phosphorylation.
* HU749_006345 [wspF] inhibits HU749_006320 [wspA].
* HU749_004200 [retS] inhibits HU749_022530 [barA].
* 3',5'-Cyclic diGMP activates HU749_024150 [alg44].
* 3',5'-Cyclic diGMP inhibits HU749_008965 [flrA].
* 3',5'-Cyclic diGMP is linked to HU749_003680 [fimW] (relation type not given).
* HU749_008965 [flrA] represses expression of HU749_024195 [algA].

Genes:
* HU749_028055: type IV pili methyl-accepting chemotaxis transducer N-terminal domain-containing protein [K02660]
* HU749_028060: chemotaxis protein CheW [K02659]
* HU749_028050: Hpt domain-containing protein [K06596]
* HU749_028045: chemotaxis protein CheW [K06598]
* pilH (HU749_028065): twitching motility response regulator PilH [K02658]
* HU749_028070: response regulator [K02657]
* cpdA (HU749_003625): 3',5'-cyclic-AMP phosphodiesterase [K03651; EC 3.1.4.53]
* HU749_015620: phosphodiesterase [K03651; EC 3.1.4.53]
* HU749_001880: Crp/Fnr family transcriptional regulator [K10914]
* crp (HU749_027085): cAMP-activated global transcriptional regulator CRP [K10914]
* HU749_008490: cyclic nucleotide-binding domain-containing protein [K10914]
* HU749_008965: sigma-54 dependent transcriptional regulator [K10941]
* HU749_013095: autoinducer binding domain-containing protein [K18304]
* HU749_013105: anthranilate synthase component I family protein [K01657; EC 4.1.3.27]
* trpE (HU749_027110): anthranilate synthase component I [K01657; EC 4.1.3.27]
* HU749_013100: aminodeoxychorismate/anthranilate synthase component II [K01658; EC 4.1.3.27]
* HU749_027105: aminodeoxychorismate/anthranilate synthase component II [K01658; EC 4.1.3.27]
* HU749_022530: response regulator [K07678; EC 2.7.13.3]
* HU749_026065: response regulator [K20971]
* HU749_005805: response regulator [K20971]
* HU749_004200: response regulator [K20972]
* HU749_015385: response regulator transcription factor [K07689]
* csrA (HU749_009220): carbon storage regulator CsrA [K03563]
* csrA (HU749_019710): carbon storage regulator CsrA [K03563]
* csrA (HU749_022765): carbon storage regulator CsrA [K03563]
* HU749_009770: response regulator [K20973; EC 2.7.13.3]
* HU749_021725: response regulator [K20974; EC 2.7.13.3]
* HU749_015340: PAS domain-containing protein [K20975; EC 2.7.13.3]
* HU749_009020: Hpt domain-containing protein [K20976]
* HU749_009015: SpoIIE family protein phosphatase [K20977]
* HU749_009010: STAS domain-containing protein [K20978]
* flgM (HU749_022685): flagellar biosynthesis anti-sigma factor FlgM [K02398]
* HU749_009085: RNA polymerase sigma factor FliA [K02405]
* HU749_000255: serine/threonine-protein kinase [K11912; EC 2.7.11.1]
* HU749_000260: protein phosphatase 2C domain-containing protein [K11915; EC 3.1.3.16]
* HU749_000405: serine/threonine-protein phosphatase [K11915; EC 3.1.3.16]
* tagF (HU749_000265): type VI secretion system-associated protein TagF [K11890]
* tssM (HU749_000270): type VI secretion system membrane subunit TssM [K11891]
* tssM (HU749_000410): type VI secretion system membrane subunit TssM [K11891]
* HU749_017795: type VI secretion system protein ImpL [K11891]
* tssK (HU749_000280): type VI secretion system baseplate subunit TssK [K11893]
* tssK (HU749_000420): type VI secretion system baseplate subunit TssK [K11893]
* tssK (HU749_017805): type VI secretion system baseplate subunit TssK [K11893]
* tagH (HU749_000290): type VI secretion system-associated FHA domain protein TagH [K11913]
* tssA (HU749_000295): type VI secretion system protein TssA [K11902]
* tssA (HU749_017790): type VI secretion system protein TssA [K11902]
* tssB (HU749_000300): type VI secretion system contractile sheath small subunit [K11901]
* tssB (HU749_000470): type VI secretion system contractile sheath small subunit [K11901]
* tssB (HU749_017815): type VI secretion system contractile sheath small subunit [K11901]
* tssC (HU749_000305): type VI secretion system contractile sheath large subunit [K11900]
* tssC (HU749_000465): type VI secretion system contractile sheath large subunit [K11900]
* tssC (HU749_017820): type VI secretion system contractile sheath large subunit [K11900]
* HU749_000310: type VI secretion system tube protein Hcp [K11903]
* HU749_017825: type VI secretion system tube protein Hcp [K11903]
* HU749_019820: Hcp family type VI secretion system effector [K11903]
* tssG (HU749_000335): type VI secretion system baseplate subunit TssG [K11895]
* tssG (HU749_000450): type VI secretion system baseplate subunit TssG [K11895]
* tssG (HU749_017840): type VI secretion system baseplate subunit TssG [K11895]
* tssH (HU749_000340): type VI secretion system ATPase TssH [K11907]
* tssH (HU749_000445): type VI secretion system ATPase TssH [K11907]
* tssH (HU749_017845): type VI secretion system ATPase TssH [K11907]
* HU749_006320: methyl-accepting chemotaxis protein [K13487]
* HU749_006340: hybrid sensor histidine kinase/response regulator [K13490]
* HU749_006325: chemotaxis protein CheW [K13488]
* HU749_006335: chemotaxis protein CheW [K13489]
* HU749_006345: chemotaxis response regulator protein-glutamate methylesterase [K13491; EC 3.1.1.61]
* HU749_006350: diguanylate cyclase [K11444; EC 2.7.7.65]
* HU749_023650: GGDEF domain-containing protein [K21019; EC 2.7.7.65]
* HU749_004535: diguanylate cyclase [K21021; EC 2.7.7.65]
* HU749_018215: EAL domain-containing protein [K21023; EC 2.7.7.65]
* HU749_007815: EAL domain-containing protein [K21024; EC 3.1.4.52]
* HU749_024195: mannose-1-phosphate guanylyltransferase/mannose-6-phosphate isomerase [K16011; EC 2.7.7.13, 5.3.1.8]
* HU749_024150: alginate biosynthesis protein Alg44 [K19291; EC 2.4.1.33]
* HU749_003680: molecular chaperone [K23127]

The pathway described above: Biofilm formation - Pseudomonas aeruginosa - Pseudomonas ogarae SWRI108
KEGG pathway pza02025
Class: Cellular Processes > Cellular community - prokaryotes
